Organism: Streptomyces venezuelae ATCC 10712. Proteins placed by automatic annotation (unreviewed entries).

Sub-pathway: L-leucine from 3-methyl-2-oxobutanoate
Step 1 of 4: 2-isopropylmalate synthase (EC 2.3.3.13). Genes: leuA (SVEN_2309, F2R246)
  3-methyl-2-oxobutanoate + acetyl-CoA + H2O = (2S)-2-isopropylmalate + CoA + H(+) [RHEA:21524]
Step 2 of 4: 3-isopropylmalate dehydratase (EC 4.2.1.33). Genes: leuC (SVEN_5244, F2R5C6), leuD (SVEN_5245, F2R5C7)
  (2R,3S)-3-isopropylmalate = (2S)-2-isopropylmalate [RHEA:32287]
Step 3 of 4: 3-isopropylmalate dehydrogenase (EC 1.1.1.85). Genes: leuB (SVEN_5205, F2R587)
  (2R,3S)-3-isopropylmalate + NAD(+) = 4-methyl-2-oxopentanoate + CO2 + NADH [RHEA:32271]
Step 4 of 4: branched-chain-amino-acid transaminase (EC 2.6.1.42). Genes: SVEN_5206 (F2R588), SVEN_7033 (F2RKG3)
  L-leucine + 2-oxoglutarate = 4-methyl-2-oxopentanoate + L-glutamate [RHEA:18321]
  L-isoleucine + 2-oxoglutarate = (S)-3-methyl-2-oxopentanoate + L-glutamate [RHEA:24801]
  L-valine + 2-oxoglutarate = 3-methyl-2-oxobutanoate + L-glutamate [RHEA:24813]
Step 4 of 4: branched-chain-amino-acid transaminase (EC 2.6.1.42). Genes: SVEN_7045 (F2RKH5)
  L-leucine + 2-oxoglutarate = 4-methyl-2-oxopentanoate + L-glutamate [RHEA:18321]
  L-valine + 2-oxoglutarate = 3-methyl-2-oxobutanoate + L-glutamate [RHEA:24813]
  L-isoleucine + 2-oxoglutarate = (S)-3-methyl-2-oxopentanoate + L-glutamate [RHEA:24801]

Pathway: L-leucine biosynthesis (amino-acid biosynthesis) in Streptomyces venezuelae ATCC 10712.
